Base excision repair - Jatropha curcas (Barbados nut)
KEGG pathway jcu03410
Organism: Jatropha curcas (Barbados nut) (Eukaryotes > Plants > Eudicots > Spurge family)
Projected from a reference pathway through KEGG orthologs, so not all of it need apply to this organism.
Class: Genetic Information Processing > Replication and repair

[Genes]
- OGG1 (105638971): N-glycosylase/DNA lyase OGG1 isoform X1 [K03660; EC 3.2.2.-, 4.2.99.18]
- 105629227: endonuclease III homolog 1, chloroplastic isoform X1 [K10773; EC 3.2.2.-, 4.2.99.18]
- 105640434: putative DNA glycosylase At3g47830 isoform X1 [K10773; EC 3.2.2.-, 4.2.99.18]
- UNG (105637273): uracil-DNA glycosylase, mitochondrial [K03648; EC 3.2.2.27]
- 105643564: adenine DNA glycosylase isoform X1 [K03575; EC 3.2.2.31]
- 105646537: DNA-3-methyladenine glycosylase isoform X2 [K03652; EC 3.2.2.21]
- 105638312: methyl-CpG-binding domain protein 4-like protein isoform X1 [K10801; EC 3.2.2.-]
- 105637019: polynucleotide 3'-phosphatase ZDP [K08073; EC 3.1.3.32, 2.7.1.78]
- TDP1 (105649388): tyrosyl-DNA phosphodiesterase 1 [K10862; EC 3.1.4.-]
- POL{LAMBDA} (105649841): DNA polymerase lambda isoform X1 [K03512; EC 2.7.7.7, 4.2.99.-]
- PARP1 (105649872): poly [ADP-ribose] polymerase 1 [K24070; EC 2.4.2.30]
- 105634557: protein ADP-ribosyltransferase PARP3 [K10798; EC 2.4.2.-]
- PARP2 (105642540): poly [ADP-ribose] polymerase 2 isoform X1 [K10798, K28005; EC 2.4.2.-, 2.4.2.30]
- 105641874: poly(ADP-ribose) glycohydrolase 1 [K07759; EC 3.2.1.143]
- ATXRCC1 (105634946): DNA-repair protein XRCC1 [K10803]
- 105645389: DNA polymerase delta catalytic subunit isoform X1 [K02327; EC 2.7.7.7]
- POLD3 (105636001): uncharacterized protein LOC105636001 isoform X1 [K03504]
- POLD4 (105632491): DNA polymerase delta subunit 4 [K03505]
- 105637094: DNA polymerase epsilon catalytic subunit A isoform X1 [K02324; EC 2.7.7.7]
- DPB2 (105639135): DNA polymerase epsilon subunit B [K02325; EC 2.7.7.7]
- PCNA2 (105631022): proliferating cell nuclear antigen [K04802]
- RFC1 (105629387): replication factor C subunit 1 isoform X3 [K10754]
- RFC2 (105645859): replication factor C subunit 2 [K10755]
- EMB1968 (105638964): replication factor C subunit 2 isoform X2 [K10755]
- EMB2775 (105632575): replication factor C subunit 3 [K10756]
- 105638977: replication factor C subunit 5 [K10756]
- 105645071: replication factor C subunit 3 [K10756]
- 105640071: uncharacterized protein LOC105640071 [K10756]
- 105647364: flap endonuclease 1 [K04799; EC 3.1.-.-]
- LIG1 (105628016): DNA ligase 1 [K10747; EC 6.5.1.1, 6.5.1.6, 6.5.1.7]
- MMH-1 (105634823): formamidopyrimidine-DNA glycosylase isoform X1 [K10563; EC 3.2.2.23, 4.2.99.18]
- 105632746: probable DNA-3-methyladenine glycosylase 2 [K01247; EC 3.2.2.21]
- 105633802: uncharacterized protein LOC105633802 [K01247; EC 3.2.2.21]
- 105630313: probable GMP synthase [glutamine-hydrolyzing] [K01246; EC 3.2.2.20]
- 105633512: probable GMP synthase [glutamine-hydrolyzing] [K01246; EC 3.2.2.20]
- 105633753: DNA-3-methyladenine glycosylase 1 [K01246; EC 3.2.2.20]
- 105640691: DNA-3-methyladenine glycosylase [K01246; EC 3.2.2.20]
- 105649949: uncharacterized protein LOC105649949 [K01246; EC 3.2.2.20]
- ARP (105645052): DNA-(apurinic or apyrimidinic site) endonuclease, chloroplastic isoform X8 [K01142; EC 3.1.11.2]
- 105632923: DNA polymerase I B, chloroplastic/mitochondrial [K02335; EC 2.7.7.7]
